Organism: Methylobacterium gnaphalii. Proteins placed by automatic annotation (unreviewed entries).

Sub-pathway: L-homoserine from L-aspartate
Step 1 of 3: aspartate kinase (EC 2.7.2.4). Genes: lysC (MGN01_28930, A0A512JM83)
  L-aspartate + ATP = 4-phospho-L-aspartate + ADP [RHEA:23776]
Step 2 of 3: aspartate-semialdehyde dehydrogenase (EC 1.2.1.11). Genes: asd (MGN01_18200, A0A512JJ36)
  L-aspartate 4-semialdehyde + phosphate + NADP(+) = 4-phospho-L-aspartate + NADPH + H(+) [RHEA:24284]

Sub-pathway: L-methionine from L-homocysteine (MetH route)
Step 1 of 1: methionine synthase (EC 2.1.1.13). Genes: metH (MGN01_10870, A0A512JHA4)
  (6S)-5-methyl-5,6,7,8-tetrahydrofolate + L-homocysteine = (6S)-5,6,7,8-tetrahydrofolate + L-methionine [RHEA:11172]

Sub-pathway: O-acetyl-L-homoserine from L-homoserine
Step 1 of 1: homoserine O-acetyltransferase (EC 2.3.1.31). Genes: metX (MGN01_37850, A0A512JPQ1)
  L-homoserine + acetyl-CoA = O-acetyl-L-homoserine + CoA [RHEA:13701]

Not placed at a step:
Other members. Genes: MGN01_34420 (A0A512JNQ5)

Pathway: L-methionine biosynthesis via de novo pathway (amino-acid biosynthesis) in Methylobacterium gnaphalii.
